Organism: Mesocricetibacter intestinalis. Proteins placed by automatic annotation (unreviewed entries).

Sub-pathway: GMP from XMP (L-Gln route)
Step 1 of 1: GMP synthase (glutamine-hydrolyzing) (EC 6.3.5.2). Genes: guaA (EDC45_1765, A0A4R6V722)
  XMP + L-glutamine + ATP + H2O = GMP + L-glutamate + AMP + diphosphate + 2 H(+) [RHEA:11680]

Pathway: GMP biosynthesis (purine metabolism) in Mesocricetibacter intestinalis.
